Organism: Cardamine hirsuta
Source: MapMan bin assignment (PLAZA 5.0)

Genes assigned to this bin (2):
- CARHR180100
- CARHR208140

MapMan bin: Chromatin organisation > nucleosome remodeling > other chromatin remodeling activities > Rad5/16-like group > chromatin remodeling factor (Rad5)
Identifier: 12.4.8.3.1
Parent bin: Chromatin organisation > nucleosome remodeling > other chromatin remodeling activities > Rad5/16-like group
